Glycogen biosynthesis in Yimella lutea

Class: Glycan biosynthesis. Proteins placed by automatic annotation (unreviewed entries).

Member: glucose-1-phosphate adenylyltransferase (EC 2.7.7.27). Genes: glgC (FB459_2395, A0A542EHU9)
  alpha-D-glucose 1-phosphate + ATP + H(+) = ADP-alpha-D-glucose + diphosphate [RHEA:12120]
Member: maltokinase (EC 2.7.1.175). Genes: glgB (FB459_1388, A0A542EF86)
  D-maltose + ATP = alpha-maltose 1-phosphate + ADP + H(+) [RHEA:31915]
